C4 photosynthetic carbon assimilation cycle, NADP-ME type in Chlorella ohadii
Subsystem of Chlorella Ohadii GEM (fayazsoleymani/c_ohadii_GEM), a genome-scale metabolic model of Chlorella ohadii. It holds 4 reactions and 13 genes.
The model file names no subsystems; reactions are grouped by the subsystem or pathway that their identifiers have in BiGG, VMH, KEGG or MetaCyc, so a group may be only a fragment of its pathway.

- phosphate + ATP + pyruvate -> AMP + phosphoenolpyruvate + diphosphate + H+ in the cytoplasm. pyruvate phosphate dikinase;pyruvate orthophosphate dikinase (EC 2.7.9.1), encoded by KAI7845814.1.
- phosphoenolpyruvate [cytoplasm] + hydrogencarbonate [cytoplasm] -> pmet_PEPCARBOX-RXN [0]. phosphoenolpyruvate carboxylase (EC 4.1.1.31), encoded by KAI7846334.1 or KAI7840424.1 or KAI7840423.1.
- NADP+ [mitochondrion] + (S)-malate [mitochondrion] -> pmet_MALIC-NADP-RXN [0]. malate dehydrogenase (oxaloacetate-decarboxylating) (NADP+) (EC 1.1.1.40), encoded by KAI7844479.1 or KAI7837675.1 or KAI7837077.1 or KAI7841211.1 or KAI7836950.1.
- CO2 + H2O -> H+ + hydrogencarbonate in the cytoplasm. beta-carbonic anhydrase;carbonate dehydratase (EC 4.2.1.1), encoded by KAI7838875.1 or KAI7839446.1 or KAI7846013.1 or KAI7846014.1.